Streptomycin biosynthesis in unclassified Blautia (metagenomic species pangenome msp_0558)
Subsystem of Gut microbiome atlas model msp_0558, a genome-scale metabolic model of unclassified Blautia (metagenomic species pangenome msp_0558). It holds 7 reactions.
The model file names no subsystems; reactions are grouped by the subsystem or pathway that their identifiers have in BiGG, VMH, KEGG or MetaCyc, so a group may be only a fragment of its pathway.

1. ATP:D-glucose 6-phosphotransferase (rxn00216), EC 2.7.1.1, 2.7.1.2
   ATP + D-Glucose → ADP + D-glucose-6-phosphate  (cytosol)

2. 1D-myo-inositol-3-phosphate lyase (isomerizing) (rxn05072), EC 5.5.1.4
   D-glucose-6-phosphate ⇌ Inositol 3-phosphate  (cytosol)

3. 1D-myo-Inositol 3-phosphate phosphahydrolase (rxn00883), EC 3.1.3.25
   H2O + Inositol 3-phosphate → Phosphate + H+ + L-Inositol  (cytosol)

4. dTTP:alpha-D-glucose-1-phosphate thymidylyltransferase (rxn01675), EC 2.7.7.24, 2.7.7.33
   Glucose-1-phosphate + TTP ⇌ PPi + dTDPglucose  (cytosol)

5. dTDPglucose 4,6-hydro-lyase (rxn01997), EC 4.2.1.46
   dTDPglucose → H2O + dTDP-4-oxo-6-deoxy-D-glucose  (cytosol)

6. dTDP-4-dehydro-6-deoxy-D-glucose 3,5-epimerase (rxn02000), EC 5.1.3.13
   dTDP-4-oxo-6-deoxy-D-glucose ⇌ dTDP-4-oxo-L-rhamnose  (cytosol)

7. dTDP-6-deoxy-L-mannose:NADP+ 4-oxidoreductase (rxn02003), EC 1.1.1.133
   NADPH + H+ + dTDP-4-oxo-L-rhamnose → NADP + dTDP-rhamnose  (cytosol)